Thymidylate biosynthesis in Richelia sinica FACHB-800 FACHB 800

Genome GCF_019056575.1 (Cyanobacteriota); 3 of 7 orthologous groups present.

- Dcd, dCTP deaminase (COG0717; EC 3.5.4.13): B6N60_RS18315 (WP_190603834.1, 282 aa)
  dCTP + H2O + H(+) = dUTP + NH4(+)
- ThyA, Thymidylate synthase (COG0207; EC 2.1.1.45): B6N60_RS18310 (WP_190603832.1, 497 aa)
  dUMP + (6R)-5,10-methylene-5,6,7,8-tetrahydrofolate = 7,8-dihydrofolate + dTMP
- Tmk, Thymidylate kinase (COG0125; EC 2.7.4.9): B6N60_RS21040 (WP_190604542.1, 210 aa)
  dTMP + ATP = dTDP + ADP
Not found in this genome: NrdD (COG1328), Dut (COG0756), Dut2 (COG4508), ThyX (COG1351)
